RNA processing > organelle machinery > RNA modification > C-to-U RNA editing > PPR-type RNA editing factor activities > RNA editing factor (OTP86)
Erigeron canadensis, MapMan bin assignment (PLAZA 5.0)

Identifier: 16.11.3.3.4.51
Parent bin: RNA processing > organelle machinery > RNA modification > C-to-U RNA editing > PPR-type RNA editing factor activities

Genes assigned to this bin (1):
- ECA248G1254
